Organism: Tepidimonas thermarum. Proteins placed by automatic annotation (unreviewed entries).

Sub-pathway: L-histidine from 5-phospho-alpha-D-ribose 1-diphosphate
Step 1 of 9: ATP phosphoribosyltransferase (EC 2.4.2.17). Genes: hisG (Tther_00401, A0A554X6X3)
  1-(5-phospho-beta-D-ribosyl)-ATP + diphosphate = 5-phospho-alpha-D-ribose 1-diphosphate + ATP [RHEA:18473]
Step 2 of 9: phosphoribosyl-ATP diphosphatase (EC 3.6.1.31). Genes: hisE (Tther_00409, A0A554X6X6)
  1-(5-phospho-beta-D-ribosyl)-ATP + H2O = 1-(5-phospho-beta-D-ribosyl)-5'-AMP + diphosphate + H(+) [RHEA:22828]
Step 3 of 9: phosphoribosyl-AMP cyclohydrolase (EC 3.5.4.19); phosphoribosyl-ATP diphosphatase (EC 3.6.1.31). Genes: hisI (Tther_00408, A0A554X6Y5)
  1-(5-phospho-beta-D-ribosyl)-5'-AMP + H2O = 1-(5-phospho-beta-D-ribosyl)-5-[(5-phospho-beta-D-ribosylamino)methylideneamino]imidazole-4-carboxamide [RHEA:20049]
  1-(5-phospho-beta-D-ribosyl)-ATP + H2O = 1-(5-phospho-beta-D-ribosyl)-5'-AMP + diphosphate + H(+) [RHEA:22828]
Step 4 of 9: 1-(5-phosphoribosyl)-5-[(5-phosphoribosylamino)methylideneamino]imidazole-4-carboxamide isomerase (EC 5.3.1.16). Genes: hisA (Tther_00406, A0A554X6X9)
  1-(5-phospho-beta-D-ribosyl)-5-[(5-phospho-beta-D-ribosylamino)methylideneamino]imidazole-4-carboxamide = 5-[(5-phospho-1-deoxy-D-ribulos-1-ylimino)methylamino]-1-(5-phospho-beta-D-ribosyl)imidazole-4-carboxamide [RHEA:15469]
Step 5 of 9: imidazole glycerol-phosphate synthase (EC 4.3.2.10). Genes: hisF (Tther_00407, A0A554X6Y4)
  5-[(5-phospho-1-deoxy-D-ribulos-1-ylimino)methylamino]-1-(5-phospho-beta-D-ribosyl)imidazole-4-carboxamide + L-glutamine = D-erythro-1-(imidazol-4-yl)glycerol 3-phosphate + 5-amino-1-(5-phospho-beta-D-ribosyl)imidazole-4-carboxamide + L-glutamate + H(+) [RHEA:24793]
Step 5 of 9: imidazole glycerol-phosphate synthase (EC 4.3.2.10); glutaminase (EC 3.5.1.2). Genes: hisH (Tther_00405, A0A554X6Y2)
  5-[(5-phospho-1-deoxy-D-ribulos-1-ylimino)methylamino]-1-(5-phospho-beta-D-ribosyl)imidazole-4-carboxamide + L-glutamine = D-erythro-1-(imidazol-4-yl)glycerol 3-phosphate + 5-amino-1-(5-phospho-beta-D-ribosyl)imidazole-4-carboxamide + L-glutamate + H(+) [RHEA:24793]
  L-glutamine + H2O = L-glutamate + NH4(+) [RHEA:15889]
Step 6 of 9: imidazoleglycerol-phosphate dehydratase (EC 4.2.1.19). Genes: hisB (Tther_00404, A0A554X6Z3)
  D-erythro-1-(imidazol-4-yl)glycerol 3-phosphate = 3-(imidazol-4-yl)-2-oxopropyl phosphate + H2O [RHEA:11040]
Step 7 of 9: histidinol-phosphate transaminase (EC 2.6.1.9). Genes: hisC2_1 (Tther_00403, A0A554X754)
  L-histidinol phosphate + 2-oxoglutarate = 3-(imidazol-4-yl)-2-oxopropyl phosphate + L-glutamate [RHEA:23744]
Step 9 of 9: histidinol dehydrogenase (EC 1.1.1.23). Genes: hisD (Tther_00402, A0A554X6Y1)
  L-histidinol + 2 NAD(+) + H2O = L-histidine + 2 NADH + 3 H(+) [RHEA:20641]

Not placed at a step:
Other members. Genes: hisZ (Tther_00311, A0A554X7J7)

Pathway: L-histidine biosynthesis (amino-acid biosynthesis) in Tepidimonas thermarum.
